# Phototransduction - Athene noctua (little owl)
KEGG pathway anoc04744
Organism: Athene noctua (little owl) (Eukaryotes > Animals > Birds > Strigiformes)
The steps and any description are KEGG's general ones. This genome's genes are matched to them by orthology.
Only part of this genome's gene assignments is listed here.
Class: Organismal Systems > Sensory system

Phototransduction is a biochemical process by which the photoreceptor cells generate electrical signals in response to captured photons. The vertebrate cascade starts with the absorption of photons by the photoreceptive pigments, the rhodopsins, which consist of a membrane embedded chromophore, 11-cis-retinal, and a G-protein-coupled receptor, opsin. The photon isomerizes 11-cis-retinal to all-trans-retinal which induces a structural change that activates the opsin. This triggers hydrolysis of cGMP by activating a transducinphosphodiesterase 6 (PDE6) cascade, which results in closure of the cGMP-gated cation channels (CNG) in the plasma membrane and membrane hyperpolarization. The hyperpolarization of the membrane potential of the photoreceptor cell modulates the release of neurotransmitters to downstream cells. Recovery from light involves the deactivation of the light- activated intermediates: photolyzed rhodopsin is phosphorylated by rhodopsin kinase (RK) and subsequently capped off by arrestin; GTP-binding transducin alpha subunit deactivates through a process that is stimulated by RGS9.

## Interactions and regulation (reference wiring, genes placed by orthology)
* Calcium cation binds GUCA1C group (GUCA1C, GUCA1B, GUCA1A, 141959499 [GUCA1]).
* Calcium cation binds CALM2 group (CALM2, CALM1, CALML4, 141958749 [CALM]).
* CALM2 group inhibits CNGA1.
* 3',5'-Cyclic GMP binds CNGA1.
* GRK7 inhibits RHO/141969432 [RHO] by phosphorylation.
* RHO/141969432 [RHO] activates GNB1.
* GNB1 activates PDE6B/PDE6G.
* SAG inhibits RHO/141969432 [RHO].
* RGS9 inhibits GNB1.
* Magnesium cation binds GUCA1C group.
* RHO/141969432 [RHO] binds 11-cis-Retinal.
* Retinal binds RHO/141969432 [RHO].
* 3',5'-Cyclic GMP dissociates from CNGA1.

## Genes
* GRK7 (141963340): rhodopsin kinase [K00909; EC 2.7.11.14]
* CALM2 (141956431): calmodulin [K02183]
* 141958749: calmodulin [K02183]
* CALM1 (141961576): calmodulin [K02183]
* CALML4 (141965471): calmodulin [K02183]
* RHO (141964004): rhodopsin [K04250]
* 141969432: rhodopsin [K04250]
* GNB1 (141969354): guanine nucleotide-binding protein G(I)/G(S)/G(T) subunit beta-1 [K04536]
* CNGA1 (141960081): cyclic nucleotide gated channel alpha 1 [K04948]
* GUCA1C (141957416): guanylate cyclase activator 1 [K08328]
* 141959499: guanylate cyclase activator 1 [K08328]
* GUCA1B (141969595): guanylate cyclase activator 1 [K08328]
* GUCA1A (141969668): guanylate cyclase activator 1 [K08328]
* SLC24A1 (141965540): solute carrier family 24 (sodium/potassium/calcium exchanger), member 1 [K13749]
* PDE6B (141973170): rod cGMP-specific 3',5'-cyclic phosphodiesterase subunit beta [K13756; EC 3.1.4.35]
* PDE6G (141967786): retinal rod rhodopsin-sensitive cGMP 3',5'-cyclic phosphodiesterase subunit gamma [K13759]
* RGS9 (141967991): regulator of G-protein signaling 9 [K13765]
* SAG (141963420): S-arrestin [K19627]
